# External stimuli response > symbiont > arbuscule branching > RAM1-dependent transcription factor (WRI5)

Organism: Medicago truncatula
Source: MapMan bin assignment (PLAZA 5.0)

Genes assigned to this bin (3):
- Medtr6g011490
- Medtr7g009410
- Medtr8g468920

Identifier: 26.10.2.2
Parent bin: External stimuli response > symbiont > arbuscule branching
